A KEGG organism pathway
Organism: Paenibacillus polygoni (Prokaryotes > Bacteria > Bacilli > Paenibacillus)
Derived from the reference map by orthology, which does not show that the pathway is active here.

[Reactions]
  Chloroacetaldehyde => Chloroacetic acid. Chloroacetaldehyde + NAD+ + H2O <=> Chloroacetic acid + NADH + H+ (R05286, EC 1.2.1.3). Catalysed by aldehyde dehydrogenase (NAD+): QPK24_13740, QPK24_22165.
  Chloroacetic acid => Glycolate. Chloroacetic acid + H2O <=> Glycolate + Hydrochloric acid (R05287, EC 3.8.1.2). Catalysed by 2-haloacid dehalogenase: QPK24_11710.
  trans-3-Chloro-2-propene-1-ol => trans-3-Chloroallyl aldehyde. trans-3-Chloro-2-propene-1-ol + NAD+ <=> trans-3-Chloroallyl aldehyde + NADH + H+ (R05233, EC 1.1.1.1). Catalysed by S-(hydroxymethyl)glutathione dehydrogenase / alcohol dehydrogenase: QPK24_15130; acetaldehyde dehydrogenase / alcohol dehydrogenase: adhE (QPK24_16935).
  trans-3-Chloroallyl aldehyde => trans-3-Chloroacrylic acid. trans-3-Chloroallyl aldehyde + H2O <=> trans-3-Chloroacrylic acid + 2 H+ (R05237, EC 1.2.1.3). Catalysed by aldehyde dehydrogenase (NAD+): QPK24_13740, QPK24_22165.
  cis-3-Chloro-2-propene-1-ol => cis-3-Chloroallyl aldehyde. cis-3-Chloro-2-propene-1-ol + NAD+ <=> cis-3-Chloroallyl aldehyde + NADH + H+ (R05234, EC 1.1.1.1). Catalysed by S-(hydroxymethyl)glutathione dehydrogenase / alcohol dehydrogenase: QPK24_15130; acetaldehyde dehydrogenase / alcohol dehydrogenase: adhE.
  cis-3-Chloroallyl aldehyde => cis-3-Chloroacrylic acid. cis-3-Chloroallyl aldehyde + H2O <=> cis-3-Chloroacrylic acid + 2 H+ (R05238, EC 1.2.1.3). Catalysed by aldehyde dehydrogenase (NAD+): QPK24_13740, QPK24_22165.

This pathway is Chloroalkane and chloroalkene degradation - Paenibacillus polygoni.
KEGG pathway ppog00625
Class: Metabolism > Xenobiotics biodegradation and metabolism
